# Lactobacillus helveticus IMAUJBH1

Carbohydrate-active enzymes of this genome, by CAZy family (locus or protein name [GenBank protein]).
Taxonomy ID: 1587
Lineage: cellular organisms; Bacteria; Bacillati; Bacillota; Bacilli; Lactobacillales; Lactobacillaceae; Lactobacillus
Glycoside Hydrolases (GH) in 19 proteins; GlycosylTransferases (GT) in 23 proteins; Carbohydrate Esterases (CE) in 1 proteins; Carbohydrate-Binding Modules (CBM) in 3 proteins

GH1
  AAEX98_06935 [XAQ48846.1]
GH2
  AAEX98_03560 [XAQ50128.1]
GH4
  AAEX98_09770 [XAQ49315.1]
GH13
  AAEX98_10795 [XAQ49474.1]
  AAEX98_02720 (TreC) [XAQ49991.1]
GH25
  AAEX98_08455 [XAQ49113.1]
  AAEX98_10995 [XAQ49504.1]
  AAEX98_04215 [XAQ50226.1]
GH31
  AAEX98_00875 [XAQ49705.1]
  AAEX98_10205 [XAQ49382.1]
GH32
  AAEX98_02145 [XAQ49923.1]
  AAEX98_09285 [XAQ49242.1]
GH65
  AAEX98_10785 [XAQ49472.1]
GH73
  AAEX98_01030 [XAQ49735.1]
  AAEX98_08940 [XAQ49190.1]
GH170
  AAEX98_11175 [XAQ49535.1]
  AAEX98_10915 [XAQ49493.1]
GT2
  AAEX98_09905 [XAQ49333.1]
  AAEX98_00795 [XAQ49689.1]
  AAEX98_07430 [XAQ48930.1]
  AAEX98_09890 [XAQ49330.1]
GT4
  AAEX98_02505 [XAQ49963.1]
  AAEX98_09900 [XAQ49332.1]
  AAEX98_08990 [XAQ49197.1]
  AAEX98_09895 [XAQ49331.1]
  AAEX98_02500 [XAQ49962.1]
GT5
  AAEX98_08040 (GlgA) [XAQ49038.1]
GT8
  AAEX98_00540 [XAQ49650.1]
  AAEX98_00535 [XAQ49649.1]
  AAEX98_00530 [XAQ49648.1]
GT26
  AAEX98_08995 [XAQ49198.1]
GT28
  AAEX98_07325 (MurG) [XAQ48912.1]
GT32
  AAEX98_08955 [XAQ49192.1]
GT35
  AAEX98_08035 [XAQ49037.1]
GT51
  AAEX98_03055 [XAQ50039.1]
  AAEX98_05010 [XAQ50371.1]
GT111
  AAEX98_09910 [XAQ50557.1]
GT119
  AAEX98_07570 [XAQ48957.1]
  AAEX98_07205 [XAQ48889.1]
GT131
  AAEX98_09885 [XAQ49329.1]
CE9
  AAEX98_09110 (NagA) [XAQ49212.1]
CBM34+GH13
  AAEX98_08030 [XAQ49036.1]
  AAEX98_10790 [XAQ49473.1]
CBM50
  AAEX98_06440 [XAQ48765.1]